L-lysine biosynthesis via DAP pathway in Bergeyella zoohelcum ATCC 43767

Class: Amino-acid biosynthesis. Proteins placed by automatic annotation (unreviewed entries).

Sub-pathway: (S)-tetrahydrodipicolinate from L-aspartate
Step 1 of 4: aspartate kinase (EC 2.7.2.4). Genes: HMPREF9699_01022 (K1LRK9)
  L-aspartate + ATP = 4-phospho-L-aspartate + ADP [RHEA:23776]
Step 2 of 4: aspartate-semialdehyde dehydrogenase (EC 1.2.1.11). Genes: asd (HMPREF9699_00468, K1M3M4)
  L-aspartate 4-semialdehyde + phosphate + NADP(+) = 4-phospho-L-aspartate + NADPH + H(+) [RHEA:24284]
Step 3 of 4: 4-hydroxy-tetrahydrodipicolinate synthase (EC 4.3.3.7). Genes: dapA (HMPREF9699_01042, K1LRM6)
  L-aspartate 4-semialdehyde + pyruvate = (2S,4S)-4-hydroxy-2,3,4,5-tetrahydrodipicolinate + H2O + H(+) [RHEA:34171]
Step 4 of 4: 4-hydroxy-tetrahydrodipicolinate reductase (EC 1.17.1.8). Genes: dapB (HMPREF9699_00934, K1M4V5)
  (S)-2,3,4,5-tetrahydrodipicolinate + NADP(+) + H2O = (2S,4S)-4-hydroxy-2,3,4,5-tetrahydrodipicolinate + NADPH + H(+) [RHEA:35331]
  (S)-2,3,4,5-tetrahydrodipicolinate + NAD(+) + H2O = (2S,4S)-4-hydroxy-2,3,4,5-tetrahydrodipicolinate + NADH + H(+) [RHEA:35323]

Sub-pathway: DL-2,6-diaminopimelate from LL-2,6-diaminopimelate
Step 1 of 1: diaminopimelate epimerase (EC 5.1.1.7). Genes: dapF (HMPREF9699_01505, K1LGU8)
  (2S,6S)-2,6-diaminopimelate = meso-2,6-diaminopimelate [RHEA:15393]
